Organism: Zostera marina
Source: MapMan bin assignment (PLAZA 5.0)

Genes assigned to this bin (4):
Zosma04g23460, Zosma04g01360, Zosma05g30690, Zosma05g02190

MapMan bin: Photosynthesis > photorespiration > serine hydroxymethyltransferase (SHM)
Identifier: 1.3.5
Parent bin: Photosynthesis > photorespiration
